Organism: Eragrostis curvula
Source: MapMan bin assignment (PLAZA 5.0)

Scaffold component (1):
EJB05_47700

Component OHP1 (1):
EJB05_34695

Component OHP2 (2):
EJB05_16149, EJB05_54056

MapMan bin: Photosynthesis > photophosphorylation > photosystem II > assembly > HCF244-OHP assembly factor complex
Identifier: 1.1.1.3.7
Parent bin: Photosynthesis > photophosphorylation > photosystem II > assembly
Child terms with annotated genes: Photosynthesis > photophosphorylation > photosystem II > assembly > HCF244-OHP assembly factor complex > scaffold component HCF244 (1); Photosynthesis > photophosphorylation > photosystem II > assembly > HCF244-OHP assembly factor complex > component OHP1 (1); Photosynthesis > photophosphorylation > photosystem II > assembly > HCF244-OHP assembly factor complex > component OHP2 (2)
